Glycerol fermentation in Trematosphaeria pertusa

Class: Polyol metabolism. Proteins placed by automatic annotation (unreviewed entries).

Sub-pathway: glycerone phosphate from glycerol (oxidative route)
Step 2 of 2: glycerone kinase (EC 2.7.1.29); triokinase (EC 2.7.1.28). Genes: BU26DRAFT_481781 (A0A6A6IMA5), BU26DRAFT_538833 (A0A6A6INL4)
  dihydroxyacetone + ATP = dihydroxyacetone phosphate + ADP + H(+) [RHEA:15773]
  D-glyceraldehyde + ATP = D-glyceraldehyde 3-phosphate + ADP + H(+) [RHEA:13941]
